D-ribose degradation in Companilactobacillus nuruki

Class: Carbohydrate metabolism. Proteins placed by automatic annotation (unreviewed entries).

Sub-pathway: D-ribose 5-phosphate from beta-D-ribopyranose
Step 1 of 2: D-ribose pyranase (EC 5.4.99.62). Genes: rbsD (CBP76_07910, A0A2N7ATJ3)
  beta-D-ribopyranose = beta-D-ribofuranose [RHEA:25432]
Step 2 of 2: ribokinase (EC 2.7.1.15). Genes: rbsK (CBP76_07915, A0A2N7ATJ6)
  D-ribose + ATP = D-ribose 5-phosphate + ADP + H(+) [RHEA:13697]

Not placed at a step:
Member: tagatose-6-phosphate kinase (EC 2.7.1.144); deoxyribokinase (EC 2.7.1.229). Genes: rbsK (CBP76_04315, A0A2N7AVI3)
  D-tagatofuranose 6-phosphate + ATP = D-tagatofuranose 1,6-bisphosphate + ADP + H(+) [RHEA:12420]
  2-deoxy-D-ribose + ATP = 2-deoxy-D-ribose 5-phosphate + ADP + H(+) [RHEA:30871]
